Organism: Ophiocordyceps australis. Proteins placed by automatic annotation (unreviewed entries).

Sub-pathway: UMP from uridine
Step 1 of 1: uridine/cytidine kinase (EC 2.7.1.48). Genes: CDD81_5497 (A0A2C5Y908), CDD82_7118 (A0A2C5ZR34)
  cytidine + ATP = CMP + ADP + H(+) [RHEA:24674]
  uridine + ATP = UMP + ADP + H(+) [RHEA:16825]

Pathway: UMP biosynthesis via salvage pathway (pyrimidine metabolism) in Ophiocordyceps australis.
